# Virion - Flavivirus and Alphavirus - Bubalus kerabau (carabao)
KEGG pathway bke03264
Organism: Bubalus kerabau (carabao) (Eukaryotes > Animals > Mammals > Artiodactyla)
Genes are placed on KEGG's reference pathway by orthology. The organism may not use every step.
Only part of this genome's gene assignments is listed here.
Class: Genetic Information Processing > Information processing in viruses

Genes
TYRO3 (129620568): TYRO3 protein tyrosine kinase 3 [K05116; EC 2.7.10.1]
129642052: C-type lectin domain family 4 member L/M [K06563]
